Minicystis-rosea (paromita98/RECONSTRUCTION-OF-GENOME-SCALE-METABOLIC-MODEL): glycogen degradation I
Organism: Minicystis rosea
24 reactions and 5 genes.

1. sucrose glucohydrolase, EC 3.2.1.20
   H2O + Sucrose → D-Glucose + D-Fructose  (cytosol)
   Genes: NZ_CP016211_1_2641071_2642690

2. ATP:D-glucose 6-phosphotransferase, EC 2.7.1.1, 2.7.1.2
   D-Glucose + ATP → H+ + ADP + D-glucose-6-phosphate  (cytosol)

3. alpha-D-Glucose 1-phosphate 1,6-phosphomutase, EC 5.4.2.2, 2.7.5.1
   Glucose-1-phosphate ⇌ D-glucose-6-phosphate  (cytosol)
   Genes: NZ_CP016211_1_10477522_10476173 or NZ_CP016211_1_7344717_7343209

4. Amylomaltase (maltotriose), EC 2.4.1.25, 2.4.1.3
   Maltose + Amylotriose ⇌ D-Glucose + Maltotetraose  (cytosol)
   Genes: NZ_CP016211_1_2639458_2640948

5. Amylomaltase (maltotetraose), EC 2.4.1.25, 2.4.1.3
   Maltose + Maltotetraose ⇌ D-Glucose + Maltopentaose  (cytosol)
   Genes: NZ_CP016211_1_2639458_2640948

6. Amylomaltase (maltopentaose), EC 2.4.1.25, 2.4.1.3
   Maltose + Maltopentaose ⇌ D-Glucose + Maltohexaose  (cytosol)
   Genes: NZ_CP016211_1_2639458_2640948

7. Amylomaltase (maltohexaose), EC 2.4.1.25, 2.4.1.3
   Maltose + Maltohexaose ⇌ D-Glucose + Maltoheptaose  (cytosol)
   Genes: NZ_CP016211_1_2639458_2640948

8. D-Ribose 1,5-phosphomutase, EC 5.4.2.2, 2.7.5.1
   Ribose 1-phosphate ⇌ ribose-5-phosphate  (cytosol)
   Genes: NZ_CP016211_1_10477522_10476173 or NZ_CP016211_1_7344717_7343209

9. alpha-D-Hexose 1-phosphate 1,6-phosphomutase, EC 5.4.2.2, 2.7.5.1
   alpha-D-Hexose 1-phosphate ⇌ alpha-D-Hexose 6-phosphate  (cytosol)
   Genes: NZ_CP016211_1_10477522_10476173 or NZ_CP016211_1_7344717_7343209

10. Maltodextrin glucosidase (maltotriose), EC 3.2.1.20
   H2O + Amylotriose → D-Glucose + Maltose  (cytosol)
   Genes: NZ_CP016211_1_2641071_2642690

11. maltose glucohydrolase, EC 3.2.1.20
   H2O + Maltose → 2 D-Glucose  (cytosol)
   Genes: NZ_CP016211_1_2641071_2642690

12. 1,4-alpha-D-Glucan:orthophosphate alpha-D-glucosyltransferase, EC 2.4.1.1
   Phosphate + Starch → Glucose-1-phosphate + Amylose  (cytosol)
   Genes: NZ_CP016211_1_1994292_1996709

13. glycogen phosphorylase, EC 2.4.1.1
   Phosphate + branching glycogen ⇌ Glucose-1-phosphate + glycogen(n-1)branch  (cytosol)
   Genes: NZ_CP016211_1_1994292_1996709

14. alpha-D-glucose 1,6-phosphomutase, EC 5.4.2.2, 2.7.5.1
   Glucose-1-phosphate ⇌ beta-D-Glucose 6-phosphate  (cytosol)
   Genes: NZ_CP016211_1_10477522_10476173 or NZ_CP016211_1_7344717_7343209

15. Maltodextrin glucosidase (dextrin), EC 3.2.1.20
   5 H2O + Dextrin → 6 D-Glucose  (cytosol)
   Genes: NZ_CP016211_1_2641071_2642690

16. maltose glucohydrolase, EC 3.2.1.20
   H2O + alpha-Maltose → 2 ALPHA-D-GLUCOSE  (cytosol)
   Genes: NZ_CP016211_1_2641071_2642690

17. ATP:alpha-D-glucose 6-phosphotransferase, EC 2.7.1.1, 2.7.1.2
   ATP + ALPHA-D-GLUCOSE → H+ + ADP + 6-O-phosphonato-alpha-D-glucopyranose  (cytosol)

18. maltose glucohydrolase, EC 3.2.1.20
   H2O + beta-Maltose → 2 ALPHA-D-GLUCOSE  (cytosol)
   Genes: NZ_CP016211_1_2641071_2642690

19. sucrose glucohydrolase, EC 3.2.1.20
   H2O + Sucrose → beta-D-Glucose + D-Fructose  (cytosol)
   Genes: NZ_CP016211_1_2641071_2642690

20. ATP:beta-D-glucose 6-phosphotransferase, EC 2.7.1.1, 2.7.1.2
   beta-D-Glucose + ATP → H+ + ADP + beta-D-Glucose 6-phosphate  (cytosol)

21. sucrose glucohydrolase, EC 3.2.1.20
   H2O + Sucrose → D-Fructose + ALPHA-D-GLUCOSE  (cytosol)
   Genes: NZ_CP016211_1_2641071_2642690

22. D-Ribose 1,5-phosphomutase, EC 5.4.2.2, 2.7.5.1
   Ribose 1-phosphate ⇌ alpha-D-Ribose 5-phosphate  (cytosol)
   Genes: NZ_CP016211_1_10477522_10476173 or NZ_CP016211_1_7344717_7343209

23. R06185, EC 2.4.1.1
   Phosphate + Dextrin → Glucose-1-phosphate + Amylose  (cytosol)
   Genes: NZ_CP016211_1_1994292_1996709

24. maltodextrin glucosidase, EC 3.2.1.20
   3 H2O + Maltodextrin → 4 D-Glucose  (cytosol)
   Genes: NZ_CP016211_1_2641071_2642690